Root structure development

Organism: Sesamum indicum
Source: Plant Reactome R-SIN-9640032; GO: root development (GO:0048364)

Inferred computationally, by protein orthology, from the curated rice pathway; names of forms and residue numbers follow that pathway's proteins.

Parent pathway: Vegetative structure development
Child pathways:
- Development of root hair
- Primary root development
- Crown root development
- Lateral root development
- Root elongation

Genes (sub-pathways included) (48): ETT, GATB, GCS1, GNA1, LOC105157058, LOC105157168, LOC105157779, LOC105159235, LOC105159548, LOC105160898, LOC105161886, LOC105163185, LOC105163292, LOC105163334, LOC105163793, LOC105163869, LOC105164646, LOC105171516, LOC105171637, LOC105176176, MKK5, MPK3, SIN_1001248, SIN_1003687, SIN_1004400, SIN_1004544, SIN_1006808, SIN_1007059, SIN_1007081, SIN_1007681, SIN_1008635, SIN_1008735, SIN_1008912, SIN_1009321, SIN_1009544, SIN_1010338, SIN_1012084, SIN_1012796, SIN_1012886, SIN_1014169, SIN_1014798, SIN_1017108, SIN_1017197, SIN_1021838, SIN_1024175, SIN_1024349, SIN_1024371, SIN_1024819